Organism: Citricoccus muralis P2, genome GCF_029637705.1 (Actinomycetota); 3 of 6 orthologous groups of one pathway present.

- PpsA, Phosphoenolpyruvate synthase/pyruvate phosphate dikinase (COG0574; EC 2.7.9.1;EC 2.7.9.2): P8192_RS10995 (WP_278157038.1, 621 aa), P8192_RS11000 (WP_278157040.1, 369 aa)
  pyruvate + phosphate + ATP = phosphoenolpyruvate + AMP + diphosphate + H(+); pyruvate + ATP + H2O = phosphoenolpyruvate + AMP + phosphate + 2 H(+)
- PckG, Phosphoenolpyruvate carboxykinase, GTP-dependent (COG1274; EC 4.1.1.32): P8192_RS03390 (WP_270106120.1, 612 aa)
  oxaloacetate + GTP = phosphoenolpyruvate + GDP + CO2
- SuhB, Archaeal fructose-1,6-bisphosphatase (COG0483; EC 3.1.3.11): P8192_RS04085 (WP_278158700.1, 305 aa), P8192_RS05010 (WP_278158994.1, 301 aa), P8192_RS05990 (WP_270105628.1, 276 aa)
  beta-D-fructose 1,6-bisphosphate + H2O = beta-D-fructose 6-phosphate + phosphate
Not found in this genome: PckA (COG1866), Fbp (COG0158), FbpC (COG3855)

Pathway or system: Gluconeogenesis.
